# Chromatin organisation > post-translational histone modification > histone lysine methylation > COMPASS histone trimethylation complex > auxiliary component S2Lb

Organism: Aegilops tauschii
Source: MapMan bin assignment (PLAZA 5.0)

Genes assigned to this bin (1):
- AET4Gv20155500

Identifier: 12.3.3.1.4
Parent bin: Chromatin organisation > post-translational histone modification > histone lysine methylation > COMPASS histone trimethylation complex
